Ribosome 50S subunit in Aristaeella lactis WTE2008

Genome GCF_018118585.1 (Clostridia); 32 of 33 orthologous groups present.

- RplA, Ribosomal protein L1 (COG0081): JYE50_RS05815 (WP_084094931.1, 229 aa)
- RplB, Ribosomal protein L2 (COG0090): JYE50_RS08445 (WP_084095106.1, 277 aa)
- RplC, Ribosomal protein L3 (COG0087): JYE50_RS08460 (WP_084095109.1, 213 aa)
- RplD, Ribosomal protein L4 (COG0088): JYE50_RS08455 (WP_084095108.1, 207 aa)
- RplE, Ribosomal protein L5 (COG0094): JYE50_RS08400 (WP_084095099.1, 180 aa)
- RplF, Ribosomal protein L6P/L9E (COG0097): JYE50_RS08385 (WP_084095096.1, 179 aa)
- RplI, Ribosomal protein L9 (COG0359): JYE50_RS01675 (WP_084096539.1, 150 aa)
- RplJ, Ribosomal protein L10 (COG0244): JYE50_RS05565 (WP_084094882.1, 166 aa)
- RplK, Ribosomal protein L11 (COG0080): JYE50_RS05820 (WP_084094932.1, 141 aa)
- RplL, Ribosomal protein L7/L12 (COG0222): JYE50_RS05570 (WP_084094883.1, 124 aa)
- RplM, Ribosomal protein L13 (COG0102): JYE50_RS04745 (WP_084094727.1, 143 aa)
- RplN, Ribosomal protein L14 (COG0093): JYE50_RS08410 (WP_084095101.1, 122 aa)
- RplO, Ribosomal protein L15 (COG0200): JYE50_RS08365 (WP_084095092.1, 146 aa)
- RplP, Ribosomal protein L16/L10AE (COG0197): JYE50_RS08425 (WP_084095104.1, 156 aa)
- RplQ, Ribosomal protein L17 (COG0203): JYE50_RS01410 (WP_084096589.1, 170 aa)
- RplR, Ribosomal protein L18 (COG0256): JYE50_RS08380 (WP_084095095.1, 122 aa)
- RplS, Ribosomal protein L19 (COG0335): JYE50_RS04310 (WP_084094647.1, 116 aa)
- RplT, Ribosomal protein L20 (COG0292): JYE50_RS03180 (WP_084094375.1, 115 aa)
- RplU, Ribosomal protein L21 (COG0261): JYE50_RS06145 (WP_084096908.1, 102 aa)
- RplV, Ribosomal protein L22 (COG0091): JYE50_RS08435 (WP_093957130.1, 127 aa)
- RplW, Ribosomal protein L23 (COG0089): JYE50_RS08450 (WP_084095107.1, 101 aa)
- RplX, Ribosomal protein L24 (COG0198): JYE50_RS08405 (WP_084095100.1, 111 aa)
- RpmA, Ribosomal protein L27 (COG0211): JYE50_RS06135 (WP_084096904.1, 99 aa)
- RpmB, Ribosomal protein L28 (COG0227): JYE50_RS06100 (WP_084096892.1, 70 aa)
- RpmC, Ribosomal protein L29 (COG0255): JYE50_RS08420 (WP_084095103.1, 63 aa)
- RpmD, Ribosomal protein L30/L7E (COG1841): JYE50_RS08370 (WP_084095093.1, 60 aa)
- RpmE, Ribosomal protein L31 (COG0254): JYE50_RS04705 (WP_084094719.1, 66 aa)
- RpmF, Ribosomal protein L32 (COG0333): JYE50_RS02795 (WP_084094260.1, 64 aa)
- RpmG, Ribosomal protein L33 (COG0267): JYE50_RS05835 (WP_084094935.1, 53 aa)
- RpmH, Ribosomal protein L34 (COG0230): JYE50_RS12675 (WP_084096432.1, 44 aa)
- RpmI, Ribosomal protein L35 (COG0291): JYE50_RS03175 (WP_084094373.1, 66 aa)
- RpmJ, Ribosomal protein L36 (COG0257): JYE50_RS08335 (WP_025434559.1, 37 aa)
Not found in this genome: RplY (COG1825)
